Protein ubiquitination in Bombus impatiens

Class: Protein modification. Proteins placed by automatic annotation (unreviewed entries).

Other members. Genes: LOC100748239 (A0A6P3DL48), LOC100747880 (A0A6P3DNI0), LOC100740810 (A0A6P3DNU0), LOC100748558 (A0A6P3DP56), LOC100748453 (A0A6P3DPM7), LOC100746958 (A0A6P3DR32), LOC100748633 (A0A6P3DRZ0), LOC100748000 (A0A6P3DSG0), LOC100743026 (A0A6P3DSZ8), LOC100742032 (A0A6P3DTA0), LOC100749998 (A0A6P3DUL2), LOC100742677 (A0A6P3DUS9), LOC100746848 (A0A6P3DV53), LOC100745466 (A0A6P3DV91), LOC100747344 (A0A6P3DWD8), LOC100742264 (A0A6P3DWT3), LOC100744037 (A0A6P3DXJ5), LOC100750215 (A0A6P3DXS1), LOC100749571 (A0A6P3E0N3), LOC100748181 (A0A6P3E2C9), LOC100743303 (A0A6P3UP38), LOC100749271 (A0A6P3UP98), LOC100750110 (A0A6P3UPI8), LOC100742055 (A0A6P3UQ66), LOC100742832 (A0A6P3UT42), LOC100745050 (A0A6P3UTJ5), LOC100742749 (A0A6P3UTU0), LOC100745746 (A0A6P3UXA5), LOC100745423 (A0A6P3UXT5), LOC100744495 (A0A6P3UYG4), LOC100748893 (A0A6P3UYP2), LOC100749850 (A0A6P3V2E3), LOC100744864 (A0A6P3V4G4), LOC100743484 (A0A6P3V5R2), LOC100745598 (A0A6P3V684), LOC100746169 (A0A6P3V703), LOC100742796 (A0A6P6FEG4), LOC100748105 (A0A6P6FF06), LOC100741274 (A0A6P6FG06), LOC100748470 (A0A6P6FGF3), LOC100748207 (A0A6P8KX71), LOC100741511 (A0A6P8L3Z1), LOC100740524 (A0A6P8LHA8), LOC100746827 (A0A6P8LI83), LOC100747617 (A0A6P8LKC3), LOC100742980 (A0A6P8LP19)
